One subsystem of EMBL GEMs Legionella fairfieldensis ATCC 49588, a genome-scale metabolic model of Legionella fairfieldensis ATCC 49588: 8 reactions and 9 genes.
The model file names no subsystems; reactions are grouped by the subsystem or pathway that their identifiers have in BiGG, VMH, KEGG or MetaCyc, so a group may be only a fragment of its pathway.

reaction | equation | compartment | EC | gene rule | PMID
D-serine dehydrogenase | Nicotinamide adenine dinucleotide phosphate + D-Serine ⇌ 2-Aminomalonate semialdehyde + H+ + Nicotinamide adenine dinucleotide phosphate - reduced | cytosol | - | WP_028387931.1 | -
L-serine dehydrogenase | Nicotinamide adenine dinucleotide phosphate + L-Serine ⇌ 2-Aminomalonate semialdehyde + H+ + Nicotinamide adenine dinucleotide phosphate - reduced | cytosol | 1.1.1.276 | WP_028387931.1 | -
Glycine hydroxymethyltransferase, reversible | L-Serine + 5,6,7,8-Tetrahydrofolate ⇌ Glycine + H2O + 5,10-Methylenetetrahydrofolate | cytosol | 2.1.2.1 | WP_028387756.1 | -
Glycine C-acetyltransferase | Acetyl-CoA + Glycine ⇌ L-2-Amino-3-oxobutanoate + Coenzyme A | cytosol | 2.3.1.37 | WP_028387718.1 or WP_035917857.1 or WP_084273798.1 | -
Phosphoglycerate dehydrogenase | 3-Phospho-D-glycerate + Nicotinamide adenine dinucleotide → 3-Phosphohydroxypyruvate + H+ + Nicotinamide adenine dinucleotide - reduced | cytosol | 1.1.1.95 | - | -
Phosphoserine transaminase | 3-Phosphohydroxypyruvate + L-Glutamate → 2-Oxoglutarate + O-Phospho-L-serine | cytosol | 2.6.1.52 | WP_028387613.1 | -
L-serine deaminase | L-Serine → Ammonium + Pyruvate | cytosol | 4.3.1.19 | WP_028387525.1 or WP_028389541.1 | -
L-threonine dehydrogenase | Nicotinamide adenine dinucleotide + L-Threonine → L-2-Amino-3-oxobutanoate + H+ + Nicotinamide adenine dinucleotide - reduced | cytosol | 1.1.1.103 | WP_028387719.1 | -

Genes: WP_028387931.1, WP_028387756.1, WP_028387718.1, WP_035917857.1, WP_084273798.1, WP_028387613.1, WP_028387525.1, WP_028389541.1, WP_028387719.1

Subsystem: Glycine and Serine Metabolism